AMP biosynthesis via salvage pathway in Coprobacillus cateniformis

Class: Purine metabolism. Proteins placed by automatic annotation (unreviewed entries).

Sub-pathway: AMP from ADP
Step 1 of 1: adenylate kinase (EC 2.7.4.3). Genes: adk (HMPREF9488_03716, E7GG23)
  AMP + ATP = 2 ADP [RHEA:12973]

Sub-pathway: AMP from adenine
Step 1 of 1: adenine phosphoribosyltransferase (EC 2.4.2.7). Genes: apt (HMPREF9488_02742, E7GD99)
  AMP + diphosphate = 5-phospho-alpha-D-ribose 1-diphosphate + adenine [RHEA:16609]
